Pathway: Fructose and mannose metabolism - Asparagus officinalis (garden asparagus)
KEGG pathway aof00051
Organism: Asparagus officinalis (garden asparagus) (Eukaryotes > Plants > Monocots > Asparagus family)
The steps and any description are KEGG's general ones. This genome's genes are matched to them by orthology.
Only part of this genome's gene assignments is listed here.
Class: Metabolism > Carbohydrate metabolism

[GDP-Man biosynthesis, Man => GDP-Man (module M01015, complete in this genome)]
1) D-Mannose => D-Mannose 6-phosphate. ATP + D-Mannose <=> ADP + D-Mannose 6-phosphate (R01326, EC 2.7.1.1). Catalysed by hexokinase: 109827958, 109828255, 109833147, 109836738, 109840627, 109843425, 109847080, 109848950.
2) D-Mannose 6-phosphate <=> D-Mannose 1-phosphate (R01818, EC 5.4.2.8). Catalysed by phosphomannomutase: 109819845, 109827490, 109848908.
3) D-Mannose 1-phosphate => GDP-mannose. GTP + D-Mannose 1-phosphate <=> Diphosphate + GDP-mannose (R00885, EC 2.7.7.13). Catalysed by mannose-1-phosphate guanylyltransferase: 109820040, 109822912, 109843130.

[GDP-L-Fuc biosynthesis, GDP-Man => GDP-L-Fuc (module M01016, complete in this genome)]
1) GDP-mannose => GDP-4-dehydro-6-deoxy-D-mannose. GDP-mannose <=> GDP-4-dehydro-6-deoxy-D-mannose + H2O (R00888, EC 4.2.1.47). Catalysed by GDPmannose 4,6-dehydratase: 109848925.
2) GDP-4-dehydro-6-deoxy-D-mannose => GDP-L-fucose. GDP-L-fucose + NADP+ <=> GDP-4-dehydro-6-deoxy-D-mannose + NADPH + H+ (R05692, EC 1.1.1.271). Catalysed by GDP-L-fucose synthase: 109841293.

[Further reactions]
D-Fructose 6-phosphate <=> D-Mannose 6-phosphate. D-Mannose 6-phosphate <=> D-Fructose 6-phosphate (R00772, EC 5.3.1.8). Catalysed by mannose-6-phosphate isomerase: 109829149, 109845521.
D-Fructose => D-Fructose 6-phosphate. ATP + D-Fructose <=> ADP + D-Fructose 6-phosphate (R00760, EC 2.7.1.1, 2.7.1.4). Catalysed by hexokinase: 109827958, 109828255, 109833147, 109836738, 109840627, 109843425, 109847080, 109848950; fructokinase: 109823835, 109825353, 109836047, 109839140, 109845402.
D-Fructose 6-phosphate => D-Fructose 1,6-bisphosphate. ATP + D-Fructose 6-phosphate <=> ADP + D-Fructose 1,6-bisphosphate (R00756, EC 2.7.1.11). Catalysed by 6-phosphofructokinase 1: 109820760, 109826803, 109840191, 109840616, 109847172, 109849124.
D-Fructose 1,6-bisphosphate => D-Fructose 6-phosphate. D-Fructose 1,6-bisphosphate + H2O <=> D-Fructose 6-phosphate + Orthophosphate (R00762, EC 3.1.3.11). Catalysed by fructose-1,6-bisphosphatase I: 109821963, 109836888, 109844384, 109848878.
D-Fructose 6-phosphate <=> D-Fructose 1,6-bisphosphate. Diphosphate + D-Fructose 6-phosphate <=> Orthophosphate + D-Fructose 1,6-bisphosphate (R00764, EC 2.7.1.90). Catalysed by diphosphate-dependent phosphofructokinase: 109820911, 109835569, 109840989, 109843679, 109846202.
D-Fructose 1,6-bisphosphate <=> D-Glyceraldehyde 3-phosphate. D-Fructose 1,6-bisphosphate <=> Glycerone phosphate + D-Glyceraldehyde 3-phosphate (R01068, EC 4.1.2.13). Catalysed by fructose-bisphosphate aldolase, class I: 109823730, 109825024, 109829034, 109830359, 109836704, 109844572, 109844929.
D-Glyceraldehyde 3-phosphate <=> Glycerone phosphate (R01015, EC 5.3.1.1). Catalysed by triosephosphate isomerase (TIM): 109820233, 109842759, 109848221, 109851488.
beta-D-Fructose 2,6-bisphosphate => D-Fructose 6-phosphate. beta-D-Fructose 2,6-bisphosphate + H2O <=> D-Fructose 6-phosphate + Orthophosphate (R00763, EC 3.1.3.46). Catalysed by 6-phosphofructo-2-kinase / fructose-2,6-biphosphatase 3: 109848120.
D-Fructose 1-phosphate <=> Glycerone phosphate + D-Glyceraldehyde (R02568, EC 4.1.2.13). Catalysed by fructose-bisphosphate aldolase, class I: 109823730, 109825024, 109829034, 109830359, 109836704, 109844572, 109844929.
beta-D-Fructose 2,6-bisphosphate => beta-D-Fructose 6-phosphate. beta-D-Fructose 2,6-bisphosphate + H2O <=> beta-D-Fructose 6-phosphate + Orthophosphate (R02731, EC 3.1.3.46). Catalysed by 6-phosphofructo-2-kinase / fructose-2,6-biphosphatase 3: 109848120.
1,4-beta-D-Mannan => D-Mannose. 1,4-beta-D-Mannan + (n-1) H2O <=> n D-Mannose (R01332, EC 3.2.1.78). Catalysed by mannan endo-1,4-beta-mannosidase: 109821764, 109826778, 109830801, 109831605, 109840110, 109840903, 109842849, 109842988, 109846395, 109846845, 109846913, 109848649, 109848880, 109849311, 109849852, 109850127.
ADP-mannose => D-Mannose 1-phosphate. ADP-mannose + H2O <=> AMP + D-Mannose 1-phosphate (R02677, EC 3.6.1.21). Catalysed by ADP-sugar diphosphatase: 109821948.
D-Sorbitol <=> D-Fructose. D-Sorbitol + NAD+ <=> D-Fructose + NADH + H+ (R00875, EC 1.1.1.14). Catalysed by L-iditol 2-dehydrogenase: 109824704.
alpha-D-Glucose <=> D-Fructose (R00878, EC 5.3.1.5). Catalysed by xylose isomerase: 109848129, 109849681.

[Modules complete in this genome]
Ascorbate biosynthesis, plants, fructose-6P => ascorbate (M00114)
GDP-L-Fuc biosynthesis, GDP-Man => GDP-L-Fuc (M01016)
GDP-Man biosynthesis, Man => GDP-Man (M01015)
GDP-Man biosynthesis, Fru-6P => GDP-Man (M01000)
